Organism: Pseudolactococcus laudensis. Proteins placed by automatic annotation (unreviewed entries).

Member: glucuronate isomerase (EC 5.3.1.12). Genes: uxaC (HZR21_05860, A0A7V8N0X3)
  D-glucuronate = D-fructuronate [RHEA:13049]
  aldehydo-D-galacturonate = keto-D-tagaturonate [RHEA:27702]
Member: mannonate dehydratase (EC 4.2.1.8). Genes: uxuA (HZR21_05975, A0A7V8N0X6), uxuA (HZR21_05850, A0A7V8N138)
  D-mannonate = 2-dehydro-3-deoxy-D-gluconate + H2O [RHEA:20097]

Pathway: pentose and glucuronate interconversion (carbohydrate metabolism) in Pseudolactococcus laudensis.
